L-serine biosynthesis in Faecalibacterium langellae

Class: Amino-acid biosynthesis. Proteins placed by automatic annotation (unreviewed entries).

Sub-pathway: L-serine from 3-phospho-D-glycerate
Step 1 of 3: phosphoglycerate dehydrogenase (EC 1.1.1.95); 2-oxoglutarate reductase (EC 1.1.1.399). Genes: CGS46_08720 (A0A2A6ZAK8)
  (2R)-3-phosphoglycerate + NAD(+) = 3-phosphooxypyruvate + NADH + H(+) [RHEA:12641]
  (R)-2-hydroxyglutarate + NAD(+) = 2-oxoglutarate + NADH + H(+) [RHEA:49612]
Step 2 of 3: phosphoserine transaminase (EC 2.6.1.52). Genes: serC (CGS46_08725, A0A2A6ZAP9)
  O-phospho-L-serine + 2-oxoglutarate = 3-phosphooxypyruvate + L-glutamate [RHEA:14329]
  4-(phosphooxy)-L-threonine + 2-oxoglutarate = (R)-3-hydroxy-2-oxo-4-phosphooxybutanoate + L-glutamate [RHEA:16573]
